Pathway: Peroxisome - Bombiscardovia nodaiensis
KEGG pathway bnk04146
Organism: Bombiscardovia nodaiensis (Prokaryotes > Bacteria > Actinomycetota > Bombiscardovia)
Projected from a reference pathway through KEGG orthologs, so not all of it need apply to this organism.
Only part of this genome's gene assignments is listed here.
Class: Cellular Processes > Transport and catabolism

## Genes
- mvk (KIM372_01560): mevalonate kinase [K00869; EC 2.7.1.36]
- fadD2 (KIM372_08780): AMP-binding protein [K01897; EC 6.2.1.3]
- fadD3 (KIM372_09070): AMP-binding protein [K01897; EC 6.2.1.3]
- KIM372_13470: phosphohydrolase [K03426; EC 3.6.1.22]
- kat (KIM372_15340): catalase [K03781; EC 1.11.1.6]
- KIM372_07130: superoxide dismutase [K04564; EC 1.15.1.1]
